# Chromatin organisation > nucleosome remodeling > ISWI chromatin remodeling complexes > ISWI-CDM complex > component MSI3

Organism: Zea mays
Source: MapMan bin assignment (MapMan store resource 537)

Genes assigned to this bin (1):
- LOC542084 (nucleosome/chromatin assembly factor 104)

Identifier: 12.4.2.2.2
Parent bin: Chromatin organisation > nucleosome remodeling > ISWI chromatin remodeling complexes > ISWI-CDM complex
